Organism: Streptococcus pneumoniae D39
Source: SPNE373153Cyc 17.0 (computationally predicted pathway/genome database)

Steps:
1. L-aspartate + IMP + GTP => 2 H+ + adenylo-succinate + phosphate + GDP (EC 6.3.4.4)
   enzyme: adenylosuccinate synthetase, encoded by purA (SPD_0024); located in cytoplasm
2. adenylo-succinate => fumarate + AMP (EC 4.3.2.2)
   enzyme: adenylosuccinate lyase, encoded by purB (SPD_0062); located in cytoplasm
3. AMP + ATP => 2 ADP (EC 2.7.4.3)
   enzyme: adenylate kinase, encoded by adk (SPD_0214); located in cytoplasm
4. 4 H+ [out] + phosphate [in] + ADP [in] <=> 3 H+ [in] + H2O [in] + ATP [in] (EC 3.6.3.14)
   enzyme: F0F1 ATP synthase subunit C, encoded by atpE (SPD_1341); located in cytoplasm
   enzyme: F0F1 ATP synthase subunit A, encoded by atpB (SPD_1340); located in cytoplasm
   enzyme: F0F1 ATP synthase subunit B, encoded by atpF (SPD_1339); located in cytoplasm
   enzyme: F0F1 ATP synthase subunit delta, encoded by atpH (SPD_1338); located in cytoplasm
   enzyme: F0F1 ATP synthase subunit alpha, encoded by atpA (SPD_1337); located in cytoplasm
   enzyme: F0F1 ATP synthase subunit gamma, encoded by atpG (SPD_1336); located in cytoplasm
   enzyme: F0F1 ATP synthase subunit beta, encoded by atpD (SPD_1335); located in cytoplasm
   enzyme: F0F1 ATP synthase subunit epsilon, encoded by atpC (SPD_1334); located in cytoplasm
5. ATP + a reduced flavodoxin => dATP + an oxidized flavodoxin + H2O (EC 1.1.98.6)
   no enzyme is linked to this step in the database
6. ADP + a reduced NrdH glutaredoxin-like protein => dADP + an oxidized NrdH glutaredoxin-like protein + H2O (EC 1.17.4)
   no enzyme is linked to this step in the database
   follows step 3
7. ADP + a reduced thioredoxin <=> dADP + an oxidized thioredoxin + H2O (EC 1.17.4.1)
   enzyme: ribonucleotide-diphosphate reductase subunit beta, encoded by nrdF (SPD_1043); located in unknown space
   enzyme: ribonucleotide-diphosphate reductase subunit alpha, encoded by nrdE (SPD_1042); located in cytoplasm
   follows step 3
8. dADP + ATP => dATP + ADP (EC 2.7.4.6)
   enzyme: nucleoside diphosphate kinase, encoded by ndk (SPD_1757); located in cytoplasm
   follows step 5, 6

Genes (14): purA, purB, adk, atpE, atpB, atpF, atpH, atpA, atpG, atpD, atpC, nrdF, nrdE, ndk

The pathway described above is: adenosine nucleotides de novo biosynthesis

Identifier: PWY-6126
Pathway class: Purine Nucleotides De Novo Biosynthesis
Part of: purine nucleotides de novo biosynthesis I
Linked pathways: IMP -> Inosine-5'-phosphate Biosynthesis
Evidence: computational
